Selenocysteinyl-tRNA(Sec) biosynthesis in Streptomyces scabiei 87.22

Class: Aminoacyl-tRNA biosynthesis. Proteins placed by automatic annotation (unreviewed entries).

Sub-pathway: L-seryl-tRNA(Sec) from L-serine and tRNA(Sec)
Step 1 of 1: serine--tRNA ligase (EC 6.1.1.11). Genes: serS (SCAB_46561, C9ZC20)
  tRNA(Sec) + L-serine + ATP = L-seryl-tRNA(Sec) + AMP + diphosphate + H(+) [RHEA:42580]
  tRNA(Ser) + L-serine + ATP = L-seryl-tRNA(Ser) + AMP + diphosphate + H(+) [RHEA:12292]
